Organism: Cucumis sativus
Source: MapMan bin assignment (MapMan store resource 536)

Genes assigned to this bin (1):
- csav3_1g040640

MapMan bin: Protein modification > lipidation > N-terminal myristoylation > N-myristoyltransferase
Identifier: 18.3.1.1
Parent bin: Protein modification > lipidation > N-terminal myristoylation
